# PAPOLG
Organism: Homo sapiens
Evidence: text mining, prediction, high-throughput screens or automatic expansion of pathway diagrams; not curated as such by hand
Identifier: Q9BWT3
Protein name: Poly(A) polymerase gamma

Text-mined or predicted regulation:
GSK3B (Glycogen synthase kinase-3 beta) acts on PAPOLG [NetworKIN; PMID 17570479]
MAPK14 (Mitogen-activated protein kinase 14) acts on PAPOLG [NetworKIN; PMID 17570479]
Transcription factors without a cited paper, each regulates transcription of PAPOLG: CEBPA, CTCF, EGR1, ETS1, FOS, PRDM14, SPI1, TAL1, TFAP2C, TP53 [PAZAR, DoRothEA confidence D]
Phosphorylation at Ser29 by GSK3B [KEA; PMID 17570479]; MAPK14 [KEA; PMID 17570479]

Intercellular roles and location: intracellular, transmembrane